A KEGG organism pathway
Organism: Chryseobacterium piperi (Prokaryotes > Bacteria > Bacteroidota > Chryseobacterium)
Genes are placed on KEGG's reference pathway by orthology. The organism may not use every step.

[Reaction sequence 1]
(1) 5-Phospho-alpha-D-ribose 1-diphosphate <=> 1-(5-Phospho-D-ribosyl)-ATP. 1-(5-Phospho-D-ribosyl)-ATP + Diphosphate <=> ATP + 5-Phospho-alpha-D-ribose 1-diphosphate (R01071, EC 2.4.2.17). Catalysed by ATP phosphoribosyltransferase: CJF12_04985.
(2) 1-(5-Phospho-D-ribosyl)-ATP => Phosphoribosyl-AMP. 1-(5-Phospho-D-ribosyl)-ATP + H2O <=> Phosphoribosyl-AMP + Diphosphate (R04035, EC 3.6.1.31). Catalysed by phosphoribosyl-AMP cyclohydrolase / phosphoribosyl-ATP pyrophosphohydrolase: CJF12_04950.
(3) Phosphoribosyl-AMP => 5-(5-Phospho-D-ribosylaminoformimino)-1-(5-phosphoribosyl)-imidazole-4-carboxamide. Phosphoribosyl-AMP + H2O <=> 5-(5-Phospho-D-ribosylaminoformimino)-1-(5-phosphoribosyl)-imidazole-4-carboxamide (R04037, EC 3.5.4.19). Catalysed by phosphoribosyl-AMP cyclohydrolase / phosphoribosyl-ATP pyrophosphohydrolase: CJF12_04950.
(4) 5-(5-Phospho-D-ribosylaminoformimino)-1-(5-phosphoribosyl)-imidazole-4-carboxamide <=> N-(5'-Phospho-D-1'-ribulosylformimino)-5-amino-1-(5''-phospho-D-ribosyl)-4-imidazolecarboxamide (R04640, EC 5.3.1.16). Catalysed by phosphoribosylformimino-5-aminoimidazole carboxamide ribotide isomerase: hisA (CJF12_04960).
(5) N-(5'-Phospho-D-1'-ribulosylformimino)-5-amino-1-(5''-phospho-D-ribosyl)-4-imidazolecarboxamide => D-erythro-1-(Imidazol-4-yl)glycerol 3-phosphate. N-(5'-Phospho-D-1'-ribulosylformimino)-5-amino-1-(5''-phospho-D-ribosyl)-4-imidazolecarboxamide + L-Glutamine <=> D-erythro-1-(Imidazol-4-yl)glycerol 3-phosphate + 1-(5'-Phosphoribosyl)-5-amino-4-imidazolecarboxamide + L-Glutamate (R04558, EC 4.3.2.10). Catalysed by imidazole glycerol-phosphate synthase subunit HisF: CJF12_04955; imidazole glycerol-phosphate synthase subunit HisH: hisH (CJF12_04965).
(6) D-erythro-1-(Imidazol-4-yl)glycerol 3-phosphate => 3-(Imidazol-4-yl)-2-oxopropyl phosphate. D-erythro-1-(Imidazol-4-yl)glycerol 3-phosphate <=> 3-(Imidazol-4-yl)-2-oxopropyl phosphate + H2O (R03457, EC 4.2.1.19). Catalysed by imidazoleglycerol-phosphate dehydratase / histidinol-phosphatase: CJF12_04970.
(7) 3-(Imidazol-4-yl)-2-oxopropyl phosphate <=> L-Histidinol phosphate. L-Histidinol phosphate + 2-Oxoglutarate <=> 3-(Imidazol-4-yl)-2-oxopropyl phosphate + L-Glutamate (R03243, EC 2.6.1.9). Catalysed by histidinol-phosphate aminotransferase: hisC (CJF12_04975).
(8) L-Histidinol phosphate => L-Histidinol. L-Histidinol phosphate + H2O <=> L-Histidinol + Orthophosphate (R03013, EC 3.1.3.15). Catalysed by imidazoleglycerol-phosphate dehydratase / histidinol-phosphatase: CJF12_04970.
(9) L-Histidinol => L-Histidinal. L-Histidinol + NAD+ <=> L-Histidinal + NADH + H+ (R03012, EC 1.1.1.23). Catalysed by histidinol dehydrogenase: hisD (CJF12_04980).
(10) L-Histidinal => L-Histidine. L-Histidinal + H2O + NAD+ <=> L-Histidine + NADH + H+ (R01163, EC 1.1.1.23). Catalysed by histidinol dehydrogenase: hisD.

[Reaction sequence 2 (genes listed for only part of it)]
(1) L-Histidine => Urocanate. L-Histidine <=> Urocanate + Ammonia (R01168, EC 4.3.1.3). Catalysed by histidine ammonia-lyase: hutH (CJF12_11055), CJF12_15805.
(2) Urocanate => 4-Imidazolone-5-propanoate. 4-Imidazolone-5-propanoate <=> Urocanate + H2O (R02914, EC 4.2.1.49). Catalysed by urocanate hydratase: CJF12_01970.
(3) 4-Imidazolone-5-propanoate => N-Formimino-L-glutamate. 4-Imidazolone-5-propanoate + H2O <=> N-Formimino-L-glutamate (R02288, EC 3.5.2.7). Catalysed by imidazolonepropionase: CJF12_16895.
(4) N-Formimino-L-glutamate => N-Formyl-L-glutamate. Reaction R02286. No gene is listed for this step.
(5) N-Formyl-L-glutamate => L-Glutamate. Reaction R00525. No gene is listed for this step.
* Alternative to steps 4-5: N-Formimino-L-glutamate => L-Glutamate. N-Formimino-L-glutamate + H2O <=> L-Glutamate + Formamide (R02285, EC 3.5.3.8). Catalysed by formiminoglutamase: hutG (CJF12_16905).

[Further reactions]
* L-Histidine => Hercynine. L-Histidine + 3 S-Adenosyl-L-methionine + H+ <=> Hercynine + 3 S-Adenosyl-L-homocysteine (R01169, EC 2.1.1.44). Catalysed by L-histidine Nalpha-methyltransferase: CJF12_06060.
* Imidazole-4-acetaldehyde => Imidazole-4-acetate. Imidazole-4-acetaldehyde + NAD+ + H2O <=> Imidazole-4-acetate + NADH + H+ (R04065, EC 1.2.1.3). Catalysed by aldehyde dehydrogenase (NAD+): CJF12_00655, CJF12_02990.
* N-Methylhistamine => Methylimidazole acetaldehyde. N-Methylhistamine + H2O + Oxygen <=> Methylimidazole acetaldehyde + Ammonia + Hydrogen peroxide (R04674, EC 1.4.3.4). Catalysed by monoamine oxidase: CJF12_16810.

The pathway described above: Histidine metabolism - Chryseobacterium piperi
KEGG pathway cpip00340
Class: Metabolism > Amino acid metabolism

[Modules complete in this genome]
* Histidine biosynthesis, PRPP => histidine (M00026)
* Histidine degradation, histidine => N-formiminoglutamate => glutamate (M00045)
